A KEGG organism pathway
Organism: Algoriphagus sanaruensis (Prokaryotes > Bacteria > Bacteroidota > Algoriphagus)
The steps and any description are KEGG's general ones. This genome's genes are matched to them by orthology.

Genes
- AO498_09585: transporter [K12340]
- AO498_08815: transporter [K12340]
- AO498_01815: transporter [K12340]
- AO498_15460: transporter [K12340]
- AO498_11495: hypothetical protein [K12340]
- AO498_03695: preprotein translocase subunit SecD [K12257]
- AO498_05460: preprotein translocase [K03073]
- AO498_09210: preprotein translocase subunit SecG [K03075]
- AO498_05625: preprotein translocase subunit SecY [K03076]
- AO498_01510: preprotein translocase subunit YajC [K03210]
- AO498_06645: hypothetical protein [K03217]
- secA (AO498_02650): preprotein translocase subunit SecA [K03070; EC 7.4.2.8]
- AO498_16585: signal recognition particle-docking proteinFtsY [K03110]
- AO498_06420: signal recognition particle [K03106; EC 3.6.5.4]
- AO498_14645: preprotein translocase subunit TatA [K03116]
- AO498_02180: preprotein translocase subunit TatC [K03118]

The pathway described above: Bacterial secretion system - Algoriphagus sanaruensis
KEGG pathway alm03070
Class: Environmental Information Processing > Membrane transport
